RNA polymerase - Methylosinus sporium
KEGG pathway mspr03020
Organism: Methylosinus sporium (Prokaryotes > Bacteria > Alphaproteobacteria > Methylosinus)
The steps and any description are KEGG's general ones. This genome's genes are matched to them by orthology.
Only part of this genome's gene assignments is listed here.
Class: Genetic Information Processing > Transcription

Genes
rpoB (MSP5_003741): DNA-directed RNA polymerase subunit beta [K03043; EC 2.7.7.6]
rpoC (MSP5_003742): DNA-directed RNA polymerase subunit beta' [K03046; EC 2.7.7.6]
rpoZ (MSP5_002959): DNA-directed RNA polymerase subunit omega [K03060; EC 2.7.7.6]
